AMP biosynthesis via salvage pathway in Catagonus wagneri

Class: Purine metabolism. Proteins placed by automatic annotation (unreviewed entries).

Sub-pathway: AMP from adenine
Step 1 of 1: adenine phosphoribosyltransferase (EC 2.4.2.7). Genes: APRT (A0A8C3WL71)
  AMP + diphosphate = 5-phospho-alpha-D-ribose 1-diphosphate + adenine [RHEA:16609]

Sub-pathway: AMP from adenosine
Step 1 of 1: adenosine kinase (EC 2.7.1.20). Genes: ENSCWAG00000006059.1 (A0A8C3W4I4), ENSCWAG00000006065.1 (A0A8C3W9G7), ADK (A0A8C3YUX8)
  adenosine + ATP = AMP + ADP + H(+) [RHEA:20824]
